Lipoprotein biosynthesis (N-acyl transfer) in Candidatus [Bacteroides] periocalifornicus

Class: Protein modification. Proteins placed by automatic annotation (unreviewed entries).

Member: apolipoprotein N-acyltransferase (EC 2.3.1.269). Genes: lnt (AL399_06995, A0A0Q4AX61)
  N-terminal S-1,2-diacyl-sn-glyceryl-L-cysteinyl-[lipoprotein] + a glycerophospholipid = N-acyl-S-1,2-diacyl-sn-glyceryl-L-cysteinyl-[lipoprotein] + a 2-acyl-sn-glycero-3-phospholipid + H(+) [RHEA:48228]
